Organism: Brassica oleracea
Source: MapMan bin assignment (PLAZA 5.0)

Genes assigned to this bin (1):
- BolC3t12780H

MapMan bin: Coenzyme metabolism > chlorophyll metabolism > chlorophyll catabolism > chlorophyll b reductase complex > component NOL
Identifier: 7.13.2.4.2
Parent bin: Coenzyme metabolism > chlorophyll metabolism > chlorophyll catabolism > chlorophyll b reductase complex
